Organism: Ndongobacter massiliensis Marseille-P3170T, genome GCF_900120375.1 (Tissierellia); 11 of 11 orthologous groups of one pathway present.

- MurA, UDP-N-acetylglucosamine enolpyruvyl transferase (COG0766; EC 2.5.1.7): BQ7385_RS07505 (WP_072514925.1, 422 aa)
  phosphoenolpyruvate + UDP-N-acetyl-alpha-D-glucosamine = UDP-N-acetyl-3-O-(1-carboxyvinyl)-alpha-D-glucosamine + phosphate
- MurB, UDP-N-acetylmuramate dehydrogenase (COG0812; 1.3.1.98): BQ7385_RS06490 (WP_083430831.1, 313 aa)
  UDP-N-acetyl-alpha-D-muramate + NADP(+) = UDP-N-acetyl-3-O-(1-carboxyvinyl)-alpha-D-glucosamine + NADPH + H(+)
- MurC, UDP-N-acetylmuramate-alanine ligase (COG0773; EC 6.3.2.8): BQ7385_RS04350 (WP_072514419.1, 466 aa)
  UDP-N-acetyl-alpha-D-muramate + L-alanine + ATP = UDP-N-acetyl-alpha-D-muramoyl-L-alanine + ADP + phosphate + H(+)
- MurD, UDP-N-acetylmuramoylalanine-D-glutamate ligase (COG0771; EC 6.3.2.9): BQ7385_RS03005 (WP_072514178.1, 448 aa)
  UDP-N-acetyl-alpha-D-muramoyl-L-alanine + D-glutamate + ATP = UDP-N-acetyl-alpha-D-muramoyl-L-alanyl-D-glutamate + ADP + phosphate + H(+)
- MurE, UDP-N-acetylmuramyl tripeptide synthase (COG0769; EC 6.3.2.13): BQ7385_RS02945 (WP_072514167.1, 533 aa), BQ7385_RS07625 (WP_072514947.1, 490 aa)
  UDP-N-acetyl-alpha-D-muramoyl-L-alanyl-D-glutamate + meso-2,6-diaminopimelate + ATP = UDP-N-acetyl-alpha-D-muramoyl-L-alanyl-gamma-D-glutamyl-meso-2,6-diaminopimelate + ADP + phosphate + H(+)
- MurF, UDP-N-acetylmuramyl pentapeptide synthase (COG0770; EC 6.3.2.10): BQ7385_RS00505 (WP_072513779.1, 457 aa)
  UDP-N-acetyl-alpha-D-muramoyl-L-alanyl-gamma-D-glutamyl-L-lysine + D-alanyl-D-alanine + ATP = UDP-N-acetyl-alpha-D-muramoyl-L-alanyl-gamma-D-glutamyl-L-lysyl-D-alanyl-D-alanine + ADP + phosphate + H(+)
- Rfe, UDP-N-acetylmuramyl pentapeptide phosphotransferase/UDP-N-acetylglucosamine-1-phosphate transferase (COG0472; EC 2.7.8.13): BQ7385_RS03000 (WP_072514177.1, 333 aa)
  UDP-N-acetyl-alpha-D-muramoyl-L-alanyl-gamma-D-glutamyl-L-lysyl-D-alanyl-D-alanine + di-trans,octa-cis-undecaprenyl phosphate = Mur2Ac(oyl-L-Ala-gamma-D-Glu-L-Lys-D-Ala-D-Ala)-di-trans,octa-cis-undecaprenyl diphosphate + UMP
- MurG, UDP-N-acetylglucosamine:LPS N-acetylglucosamine transferase (COG0707; EC 2.4.1.227): BQ7385_RS08700 (WP_072515132.1, 358 aa)
  Mur2Ac(oyl-L-Ala-gamma-D-Glu-L-Lys-D-Ala-D-Ala)-di-trans,octa-cis-undecaprenyl diphosphate + UDP-N-acetyl-alpha-D-glucosamine = beta-D-GlcNAc-(1->4)-Mur2Ac(oyl-L-Ala-gamma-D-Glu-L-Lys-D-Ala-D-Ala)-di-trans,octa-cis-undecaprenyl diphosphate + UDP + H(+)
- MurI, Glutamate racemase (COG0796; EC 5.1.1.3): BQ7385_RS00970 (WP_072513855.1, 294 aa), BQ7385_RS03260 (WP_072514223.1, 221 aa)
  L-glutamate = D-glutamate
- DdlA, D-alanine-D-alanine ligase (COG1181; EC 6.3.2.4): BQ7385_RS00500 (WP_157885394.1, 367 aa)
  2 D-alanine + ATP = D-alanyl-D-alanine + ADP + phosphate + H(+)
- Alr, Alanine racemase (COG0787; EC 5.1.1.1): BQ7385_RS05395 (WP_072514595.1, 398 aa), BQ7385_RS05400 (WP_072514596.1, 386 aa)
  L-alanine = D-alanine

Pathway or system: Mureine biosynthesis.
